Protein homeostasis > ubiquitin-proteasome system > ubiquitin-fold protein conjugation > ubiquitin conjugation (ubiquitylation) > ubiquitin-ligase E3 activities > U-Box E3 ligase activities > group-II ligase
Quercus lobata, MapMan bin assignment (PLAZA 5.0)

Identifier: 19.2.2.1.4.2.1
Parent bin: Protein homeostasis > ubiquitin-proteasome system > ubiquitin-fold protein conjugation > ubiquitin conjugation (ubiquitylation) > ubiquitin-ligase E3 activities > U-Box E3 ligase activities

Genes assigned to this bin (30):
- LOC115982664 (U-box domain-containing protein 19)
- LOC115965480 (U-box domain-containing protein 38-like)
- LOC115986826 (U-box domain-containing protein 44-like)
- LOC115987148 (U-box domain-containing protein 13)
- QL09p007682
- LOC115959783 (ARM repeat superfamily protein)
- LOC115956022 (U-box domain-containing protein 14-like)
- QL09p007677
- LOC115953081 (U-box domain-containing protein 13-like)
- LOC115973025 (U-box domain-containing protein 40-like)
- QL03p073146
- LOC115974350 (U-box domain-containing protein 5-like)
- LOC115989692 (U-box domain-containing protein 43-like)
- LOC115982006 (U-box domain-containing protein 44-like)
- PUB9 (plant U-box 9)
- QL08p046141
- SAUR21 (ARM repeat superfamily protein)
- QL08p054623
- LOC115991243 (U-box domain-containing protein 9-like)
- LOC115994365 (ARM repeat superfamily protein)
- LOC115973892 (U-box domain-containing protein 11-like)
- LOC115982256 (ARM repeat superfamily protein)
- QL06p046498
- LOC115957422 (U-box domain-containing protein 14-like)
- SAUL1 (senescence-associated E3 ubiquitin ligase 1)
- LOC115994523 (U-box domain-containing protein 44-like)
- PUB17 (plant U-box 17)
- LOC115976724 (U-box domain-containing protein 40-like)
- QL04p074245
- LOC115962542 (U-box domain-containing protein 19-like)
